Organism: Sesamum indicum
Source: PlantRegMap
Method: promoter motif matches that lie in conserved elements or pass the FunTFBS conservation filter

Targets with a functional binding site (FunTFBS) (10):
LOC105157146 LOC105158248 LOC105162378 LOC105162909 LOC105164025 LOC105172334 LOC105173554 LOC105174300 LOC105174374 LOC105178860

Targets with a motif in a conserved element (53):
LOC105174105, LOC105172392, LOC105157820, LOC105179827, LOC105162945, LOC105165097, LOC105155802, LOC105158511, LOC105179829, LOC105161277, LOC105171589, LOC105168193, LOC105174894, LOC105162510, LOC105165322, LOC105166068, LOC105176385, tRNA-Arg, LOC105171366, LOC105163287, LOC105178210, LOC105160721, LOC105176329, LOC105171540, LOC105162294,
LOC105177385, LOC105167156, LOC105164445, LOC105174935, LOC105168278, LOC105174212, LOC105157696, LOC105168206, LOC105162514, LOC105174443, LOC105171845, LOC105173429, LOC105157953, LOC105174632, LOC105160548, LOC105166090, LOC105171002, LOC105170037, LOC105160819, LOC105166803, LOC105162324, LOC105162335, LOC105160845, LOC105161144, LOC105172762,
LOC105179766, LOC105158042, LOC105160515

Regulon: LOC105166513 targets
Product: transcription factor bHLH62
